Organism: Homo sapiens

Components:
SBNO1 (Protein strawberry notch homolog 1, UniProt A3KN83)
ERN1 (Serine/threonine-protein kinase/endoribonuclease IRE1, UniProt O75460)
SHB (SH2 domain-containing adapter protein B, UniProt Q15464)
RAD54L (DNA repair and recombination protein RAD54-like, UniProt Q92698)
NTAQ1 (Protein N-terminal glutamine amidohydrolase, UniProt Q96HA8)
ZHX3 (Zinc fingers and homeoboxes protein 3, UniProt Q9H4I2)
ARFGAP3 (ADP-ribosylation factor GTPase-activating protein 3, UniProt Q9NP61)

hu.MAP: huMAP3_12048.1
Evidence: machine learning method evidence used in automatic assertion (ECO:0008004)

Complex: Predicted complex ARFGAP3-ERN1-NTAQ1-RAD54L and others
Complex Portal accession: CPX-24077